# RGD1564480
Organism: Rattus norvegicus (translated from human by orthology)
Evidence: text mining, prediction, high-throughput screens or automatic expansion of pathway diagrams; not curated as such by hand
Identifier: A0A8I5ZYI4

Text-mined or predicted regulation:
- Transcription factors without a cited paper, each regulates transcription of RGD1564480: A0A8I5ZMQ8, Fos, Foxa1, Foxp1, Hnf4a, Mitf, Spi1, Tfap2c, Zfp263 [PAZAR, DoRothEA confidence D]; A0A8I5ZW83, A0A8I5ZY95, A6I0N3, A6K4S7, Atf4, Elf3, Erg, Etv4, Hnf1b, Hsf1, Irf1, Klf1, Klf6, Maz, Mbd1, Nfe2, Nfe2l2, Rxra, Sox13, Tbp, Tcf12, Zbtb7a, Zfp658 [ReMap, DoRothEA confidence D]; A6KIC0, Tgif2 [ARACNe-GTEx, ReMap, DoRothEA confidence C]; Atf3 [JASPAR, ReMap, DoRothEA confidence C]; Esr1, Ets1, Tal1 [PAZAR, ReMap, DoRothEA confidence B]; Ikzf1, Maff, Zkscan1 [HOCOMOCO, ReMap, DoRothEA confidence C]; Nr3c1 [HOCOMOCO, JASPAR, ReMap, DoRothEA confidence C]